MapMan bin: Photosynthesis > photophosphorylation > photosystem II > LHC-II complex > component LHCb1/2/3
Species: Miscanthus sinensis
Database: MapMan bin assignment (PLAZA 5.0)
Identifier: 1.1.1.1.1
Parent bin: Photosynthesis > photophosphorylation > photosystem II > LHC-II complex

Genes assigned to this bin (10):
- Misin04G324400
- Misin06G189800
- Misin05G186900
- Misin03G326000
- Misin01G159100
- Misin04G270700
- Misin16G231500
- Misin17G243600
- Misin03G258700
- Misin02G154100
